Phenylalanine metabolism in unclassified Sutterellaceae (metagenomic species pangenome msp_0984)
Subsystem of Gut microbiome atlas model msp_0984, a genome-scale metabolic model of unclassified Sutterellaceae (metagenomic species pangenome msp_0984). It holds 4 reactions.
The model file names no subsystems; reactions are grouped by the subsystem or pathway that their identifiers have in BiGG, VMH, KEGG or MetaCyc, so a group may be only a fragment of its pathway.

1. L-Phenylalanine:2-oxoglutarate aminotransferase (rxn00493), EC 2.6.1.1, 2.6.1.1, 2.6.1.9, 2.6.1.5, 2.6.1.57, 2.6.1.58, 2.6.1.9
   2-Oxoglutarate + L-Phenylalanine <=> L-Glutamate + Phenylpyruvate  (cytosol)

2. N-Benzoylglycine amidohydrolase (rxn01037), EC 3.5.1.32
   H2O + Hippurate <=> Glycine + Benzoate  (cytosol)

3. 2-phenylacetamide amidohydrolase (rxn01843), EC 3.5.1.4
   H2O + H+ + 2-Phenylacetamide <=> NH3 + PACT  (cytosol)

4. (3S)-3-hydroxyacyl-CoA hydro-lyase (rxn04751), EC 4.2.1.17
   H2O + 5-Carboxy-2-pentenoyl-CoA => (3S)-3-Hydroxyadipyl-CoA  (cytosol)